5-phospho-alpha-D-ribose 1-diphosphate biosynthesis in Gimesia chilikensis

Class: Metabolic intermediate biosynthesis. Proteins placed by automatic annotation (unreviewed entries).

Sub-pathway: 5-phospho-alpha-D-ribose 1-diphosphate from D-ribose 5-phosphate (route I)
Step 1 of 1: ribose-phosphate diphosphokinase (EC 2.7.6.1). Genes: prs_2 (HG66A1_45180, A0A517WHE0)
  D-ribose 5-phosphate + ATP = 5-phospho-alpha-D-ribose 1-diphosphate + AMP + H(+) [RHEA:15609]
